# Protein biosynthesis > ribosome biogenesis > small ribosomal subunit (SSU) > SSU processome > pre-40S ribosomal subunit nuclear assembly > UtpC module

Organism: Musa acuminata
Source: MapMan bin assignment (PLAZA 5.0)

Protein biosynthesis > ribosome biogenesis > small ribosomal subunit (SSU) > SSU processome > pre-40S ribosomal subunit nuclear assembly > UtpC module > assembly factor (UTP22) (1):
Ma03_g31780

Protein biosynthesis > ribosome biogenesis > small ribosomal subunit (SSU) > SSU processome > pre-40S ribosomal subunit nuclear assembly > UtpC module > assembly factor (RRP7) (1):
Ma10_g06920

Identifier: 17.1.3.2.1.4
Parent bin: Protein biosynthesis > ribosome biogenesis > small ribosomal subunit (SSU) > SSU processome > pre-40S ribosomal subunit nuclear assembly
Child terms with annotated genes: Protein biosynthesis > ribosome biogenesis > small ribosomal subunit (SSU) > SSU processome > pre-40S ribosomal subunit nuclear assembly > UtpC module > assembly factor (UTP22) (1); Protein biosynthesis > ribosome biogenesis > small ribosomal subunit (SSU) > SSU processome > pre-40S ribosomal subunit nuclear assembly > UtpC module > assembly factor (RRP7) (1)
